EMBL GEMs Flavobacterium xueshanense CGMCC 1 9227: Citric Acid Cycle
Organism: Flavobacterium xueshanense CGMCC 1 9227
13 reactions and 14 genes.
The model file names no subsystems; reactions are grouped by the subsystem or pathway that their identifiers have in BiGG, VMH, KEGG or MetaCyc, so a group may be only a fragment of its pathway.

1. Oxoglutarate dehydrogenase (dihydrolipoamide S-succinyltransferase) (AKGDb), EC 2.3.1.61
   CoA + S Succinyldihydrolipoamide → Succinyl-CoA + Dihydrolipoamide  (cytosol)
   Genes: WP_091203158.1 or WP_091205225.1

2. Succinyl-CoA synthetase (ADP-forming) (SUCOAS), EC 6.2.1.5
   ATP + CoA + Succinate ⇌ ADP + Phosphate + Succinyl-CoA  (cytosol)
   Genes: WP_091207776.1 and WP_091208171.1

3. Fumarase (FUM), EC 4.2.1.2
   Fumarate + H2O ⇌ L-Malate  (cytosol)
   Genes: WP_091205578.1

4. Malate dehydrogenase (MDH), EC 1.1.1.37
   L-Malate + NAD+ ⇌ H+ + NADH + Oxaloacetate  (cytosol)
   Genes: WP_091203887.1

5. Citrate synthase (CS), EC 2.3.3.3
   Acetyl-CoA + H2O + Oxaloacetate → Citrate + CoA + H+  (cytosol)
   Genes: WP_091203652.1

6. Aconitase (ACONT), EC 4.2.1.3
   Citrate ⇌ Isocitrate  (cytosol)
   Genes: WP_091202318.1 or WP_091202319.1

7. Aconitase (half-reaction B, Isocitrate hydro-lyase) (ACONTb), EC 4.2.1.3
   Cis-Aconitate + H2O ⇌ Isocitrate  (cytosol)
   Genes: WP_091202319.1

8. Isocitrate dehydrogenase (NADP) (ICDHyr), EC 1.1.1.42
   Isocitrate + NADP+ ⇌ 2-Oxoglutarate + CO2 + NADPH  (cytosol)
   Genes: WP_091208122.1

9. 2-Oxogluterate dehydrogenase (AKGDH), EC 2.3.1.61
   2-Oxoglutarate + CoA + NAD+ → CO2 + NADH + Succinyl-CoA  (cytosol)
   Genes: WP_091203158.1 and WP_091203159.1 and WP_091207470.1

10. 2 oxoglutarate decarboxylase (OXGDC), EC 4.1.1.71
   2-Oxoglutarate + H+ → CO2 + Succinic semialdehyde  (cytosol)
   Genes: WP_091203159.1 or WP_091206338.1

11. Aconitase (half-reaction A, Citrate hydro-lyase) (ACONTa), EC 4.2.1.3
   Citrate ⇌ Cis-Aconitate + H2O  (cytosol)
   Genes: WP_091202319.1

12. Malate dehydrogenase (ubiquinone 8 as acceptor) (MDH2)
   L-Malate + Ubiquinone-8 → Oxaloacetate + Ubiquinol-8  (cytosol)
   Genes: WP_091208418.1

13. Malate dehydrogenase (menaquinone 8 as acceptor) (MDH3)
   L-Malate + Menaquinone 8 → Menaquinol 8 + Oxaloacetate  (cytosol)
   Genes: WP_091208418.1

Genes: WP_091202318.1, WP_091202319.1, WP_091203158.1, WP_091205225.1, WP_091203159.1, WP_091207470.1, WP_091203652.1, WP_091205578.1, WP_091208122.1, WP_091203887.1, WP_091208418.1, WP_091206338.1, WP_091207776.1, WP_091208171.1